MapMan bin: Coenzyme metabolism > iron-sulfur cluster assembly machinery > mitochondrial ISC system > export machinery > transport protein (ATM)
Species: Durio zibethinus
Database: MapMan bin assignment (PLAZA 5.0)
Identifier: 7.11.2.3.1
Parent bin: Coenzyme metabolism > iron-sulfur cluster assembly machinery > mitochondrial ISC system > export machinery

Genes assigned to this bin (1):
- Duzib168G2364
